EMBL GEMs Coleofasciculus chthonoplastes PCC 7420: Amino acids and related molecules
Organism: Coleofasciculus chthonoplastes PCC 7420
3 reactions and 2 genes.
The model file names no subsystems; reactions are grouped by the subsystem or pathway that their identifiers have in BiGG, VMH, KEGG or MetaCyc, so a group may be only a fragment of its pathway.

reaction | equation | compartment | EC | gene rule | PMID
3 hydroxyisobutyrate dehydrogenase | NAD+ + 3-Hydroxy-2-methylpropanoate => H+ + NADH + 2R 2 Methyl 3 oxopropanoate | cytosol | - | - | -
Histidinol phosphate transaminase | L-Glutamate + 3-(Imidazol-4-yl)-2-oxopropyl phosphate => 2-Oxoglutarate + H+ + L-Histidinol phosphate | cytosol | 2.6.1.9 | WP_006106091.1 | -
Methylmalonate semialdehyde dehydrogenase  acylating | CoA + NAD+ + S Methylmalonate semialdehyde => CO2 + NADH + Propanoyl-CoA | cytosol | - | WP_006098496.1 | -

Genes: WP_006106091.1, WP_006098496.1